UDP-N-acetyl-alpha-D-glucosamine biosynthesis in Coturnix japonica

Class: Nucleotide-sugar biosynthesis. Proteins placed by automatic annotation (unreviewed entries).

Sub-pathway: N-acetyl-alpha-D-glucosamine 1-phosphate from alpha-D-glucosamine 6-phosphate (route I)
Step 1 of 2: glucosamine-phosphate N-acetyltransferase (EC 2.3.1.4). Genes: GNPNAT1 (A0A8C2THE1)
  D-glucosamine 6-phosphate + acetyl-CoA = N-acetyl-D-glucosamine 6-phosphate + CoA + H(+) [RHEA:10292]
Step 2 of 2: phosphoacetylglucosamine mutase (EC 5.4.2.3). Genes: PGM3 (A0A8C2SVC1)
  N-acetyl-alpha-D-glucosamine 1-phosphate = N-acetyl-D-glucosamine 6-phosphate [RHEA:23804]

Sub-pathway: alpha-D-glucosamine 6-phosphate from D-fructose 6-phosphate
Step 1 of 1: glutamine--fructose-6-phosphate transaminase (isomerizing) (EC 2.6.1.16). Genes: GFPT2 (A0A8C2SXY9), GFPT1 (A0A8C2TKZ0)
  D-fructose 6-phosphate + L-glutamine = D-glucosamine 6-phosphate + L-glutamate [RHEA:13237]
